Organism: Homo sapiens
Evidence: text mining, prediction, high-throughput screens or automatic expansion of pathway diagrams; not curated as such by hand

Text-mined or predicted regulation:
1. HIF1A (Hypoxia-inducible factor 1-alpha) regulates transcription of [this gene product] [HTRIdb, PAZAR, DoRothEA confidence D; PMID 19828020]
2. Transcription factors without a cited paper, each regulates transcription of [this gene product]: BCL6, BHLHE40, CLOCK, CREM, ELF1, KLF5, MEF2B [ReMap, DoRothEA confidence D]; CEBPA, CTCF, E2F1, E2F4, ESR1, FOS, FOXA1, GATA3, HNF4A, MITF, SOX2, SPI1, STAT1, TAL1, TFAP2C, TP53, ZNF263 [PAZAR, DoRothEA confidence D]; EGR1 [HOCOMOCO, JASPAR, PAZAR, ReMap, DoRothEA confidence B]; GATA2 [JASPAR, PAZAR, DoRothEA confidence C]; NR2C2 [HOCOMOCO, JASPAR, ReMap, DoRothEA confidence C]
3. Phosphorylation at Thr51 by MAPKAPK5 [PhosphoNetworks]
4. Phosphorylation at Ser132 by MAPKAPK5 [PhosphoNetworks]
5. Phosphorylation at Ser135 by MAPKAPK5 [PhosphoNetworks]
6. Phosphorylation at Thr175 by PDPK1 [PhosphoNetworks]; PKN1 [PhosphoNetworks]
7. Phosphorylation at Ser219 by PKN1 [PhosphoNetworks]

Target: TBC1D22A
Identifier: Q8WUA7
Protein name: TBC1 domain family member 22A